RNA processing > mRNA sequestration > mRNA-binding regulatory factor (RBP45/47)
Musa acuminata, MapMan bin assignment (PLAZA 5.0)

Identifier: 16.8.4
Parent bin: RNA processing > mRNA sequestration

Genes assigned to this bin (10):
Ma03_g01620, Ma03_g06780, Ma06_g11690, Ma06_g31120, Ma08_g03500, Ma08_g31700, Ma09_g14620, Ma09_g25460, Ma10_g10240, Ma10_g19340
